Organism: Polynucleobacter asymbioticus QLW-P1DMWA-1, genome GCF_000016345.1 (Betaproteobacteria); 1 of 12 orthologous groups of one pathway present.

- TadD, Flp/Tad pilus assembly pilotin TadD, contains TPR repeats (COG5010): PNUC_RS07235 (WP_011903220.1, 759 aa), PNUC_RS09480 (WP_011903663.1, 761 aa)
Not found in this genome: CpaA (COG4960), CpaB (COG3745), CpaC (COG4964), CpaE (COG4963), CpaF (COG4962), Flp (COG3847), RcpB (COG6008), TadB (COG4965), TadC (COG2064), TadE (COG4961), TadF (COG6007)

Pathway or system: Flp/Tad pili.
